FAD biosynthesis in Haloferax massiliensis

Class: Cofactor biosynthesis. Proteins placed by automatic annotation (unreviewed entries).

Sub-pathway: FAD from FMN
Step 1 of 1: FAD synthase (EC 2.7.7.2). Genes: hldE (BN996_01983, A0A0D6JRG3)
  FMN + ATP + H(+) = FAD + diphosphate [RHEA:17237]
